DUMP biosynthesis in Caloramator mitchellensis

Class: Pyrimidine metabolism. Proteins placed by automatic annotation (unreviewed entries).

Sub-pathway: dUMP from dCTP (dUTP route)
Step 2 of 2: dUTP diphosphatase (EC 3.6.1.23). Genes: dut (ABG79_01189, A0A0R3JTW8)
  dUTP + H2O = dUMP + diphosphate + H(+) [RHEA:10248]
